4-aminobutanoate degradation in Scaptodrosophila lebanonensis

Class: Amino-acid degradation. Proteins placed by automatic annotation (unreviewed entries).

Member: succinate-semialdehyde dehydrogenase (NAD(+)) (EC 1.2.1.24); succinate-semialdehyde dehydrogenase [NAD(P)(+)] (EC 1.2.1.16). Genes: LOC115623724 (A0A6J2TF60)
  succinate semialdehyde + NAD(+) + H2O = succinate + NADH + 2 H(+) [RHEA:13217]
